Organism: Paenibacillus protaetiae. Proteins placed by automatic annotation (unreviewed entries).

Sub-pathway: phosphatidylethanolamine from CDP-diacylglycerol
Step 2 of 2: phosphatidylserine decarboxylase (EC 4.1.1.65). Genes: psd (ET464_09535, A0A4P6EUG8)
  a 1,2-diacyl-sn-glycero-3-phospho-L-serine + H(+) = a 1,2-diacyl-sn-glycero-3-phosphoethanolamine + CO2 [RHEA:20828]

Pathway: phosphatidylethanolamine biosynthesis (phospholipid metabolism) in Paenibacillus protaetiae.
